Protoporphyrin-IX biosynthesis in Arenimonas caeni

Class: Porphyrin-containing compound metabolism. Proteins placed by automatic annotation (unreviewed entries).

Sub-pathway: 5-aminolevulinate from L-glutamyl-tRNA(Glu)
Step 1 of 2: glutamyl-tRNA reductase (EC 1.2.1.70). Genes: hemA (C6N40_12195, A0A2P6M6I8)
  (S)-4-amino-5-oxopentanoate + tRNA(Glu) + NADP(+) = L-glutamyl-tRNA(Glu) + NADPH + H(+) [RHEA:12344]
Step 2 of 2: glutamate-1-semialdehyde 2,1-aminomutase (EC 5.4.3.8). Genes: hemL (C6N40_12755, A0A2P6M5V3)
  (S)-4-amino-5-oxopentanoate = 5-aminolevulinate [RHEA:14265]

Sub-pathway: coproporphyrinogen-III from 5-aminolevulinate
Step 1 of 4: porphobilinogen synthase (EC 4.2.1.24). Genes: C6N40_07165 (A0A2P6M996)
  2 5-aminolevulinate = porphobilinogen + 2 H2O + H(+) [RHEA:24064]
Step 2 of 4: hydroxymethylbilane synthase (EC 2.5.1.61). Genes: hemC (C6N40_08485, A0A2P6M8I2)
  4 porphobilinogen + H2O = hydroxymethylbilane + 4 NH4(+) [RHEA:13185]
Step 3 of 4: uroporphyrinogen-III synthase (EC 4.2.1.75). Genes: C6N40_06845 (A0A2P6M924)
  hydroxymethylbilane = uroporphyrinogen III + H2O [RHEA:18965]
Step 4 of 4: uroporphyrinogen decarboxylase (EC 4.1.1.37). Genes: hemE (C6N40_01570, A0A2P6MD37)
  uroporphyrinogen III + 4 H(+) = coproporphyrinogen III + 4 CO2 [RHEA:19865]

Sub-pathway: protoporphyrinogen-IX from coproporphyrinogen-III (AdoMet route)
Step 1 of 1: coproporphyrinogen dehydrogenase (EC 1.3.98.3). Genes: hemN (C6N40_09500, A0A2P6M7Q9)
  coproporphyrinogen III + 2 S-adenosyl-L-methionine = protoporphyrinogen IX + 2 5'-deoxyadenosine + 2 L-methionine + 2 CO2 [RHEA:15425]

Sub-pathway: protoporphyrinogen-IX from coproporphyrinogen-III (O2 route)
Step 1 of 1: coproporphyrinogen oxidase (EC 1.3.3.3). Genes: hemF (C6N40_07280, A0A2P6M9B3)
  coproporphyrinogen III + O2 + 2 H(+) = protoporphyrinogen IX + 2 CO2 + 2 H2O [RHEA:18257]

Sub-pathway: protoporphyrin-IX from protoporphyrinogen-IX
Step 1 of 1. Genes: C6N40_00820 (A0A2P6MCI9)
  protoporphyrinogen IX + 3 A = protoporphyrin IX + 3 AH2 [RHEA:62000]
